Organism: Solanum tuberosum
Source: MapMan bin assignment (PLAZA 5.0)

Genes assigned to this bin (2):
- LOC102603534 (cyclin-H1-1-like)
- PGSC0003DMG400024698

MapMan bin: RNA biosynthesis > RNA polymerase II-dependent transcription > transcription initiation > TFIIh basal transcription factor complex > CAK kinase module > cyclin component
Identifier: 15.3.3.5.2.1
Parent bin: RNA biosynthesis > RNA polymerase II-dependent transcription > transcription initiation > TFIIh basal transcription factor complex > CAK kinase module
